One subsystem of EMBL GEMs Clostridium populeti 743A, a genome-scale metabolic model of Clostridium populeti 743A: 6 reactions and 4 genes.
The model file names no subsystems; reactions are grouped by the subsystem or pathway that their identifiers have in BiGG, VMH, KEGG or MetaCyc, so a group may be only a fragment of its pathway.

reaction | equation | compartment | EC | gene rule | PMID
Hydroxymethylpyrimidine kinase (CTP) | 4-Amino-5-hydroxymethyl-2-methylpyrimidine + CTP → 4-Amino-2-methyl-5-phosphomethylpyrimidine + CDP + H+ | cytosol | - | WP_092560349.1 | -
Hydroxymethylpyrimidine kinase (UTP) | 4-Amino-5-hydroxymethyl-2-methylpyrimidine + UTP → 4-Amino-2-methyl-5-phosphomethylpyrimidine + H+ + UDP | cytosol | - | WP_092560349.1 | -
Hydroxymethylpyrimidine kinase (GTP) | 4-Amino-5-hydroxymethyl-2-methylpyrimidine + GTP → 4-Amino-2-methyl-5-phosphomethylpyrimidine + GDP + H+ | cytosol | - | WP_092560349.1 | -
2C-methyl-D-erythritol 2,4 cyclodiphosphate dehydratase | 2-C-methyl-D-erythritol 2,4-cyclodiphosphate + H+ + Ferredoxin (reduced form 4:2) → 1-hydroxy-2-methyl-2-(E)-butenyl 4-diphosphate + H2O + Ferredoxin (oxidized form 4:2) | cytosol | - | WP_092561212.1 | -
5,10-methylenetetrahydrofolate reductase (FADH2) | Flavin adenine dinucleotide reduced + H+ + 5,10-Methylenetetrahydrofolate → 5-Methyltetrahydrofolate + Flavin adenine dinucleotide oxidized | cytosol | 1.7.99.5 | WP_092561436.1 | -
Phosphopantothenate-cysteine ligase | D-4'-Phosphopantothenate + CTP + L-Cysteine → N-((R)-4-Phosphopantothenoyl)-L-cysteine + CDP + H+ + Phosphate | cytosol | 6.3.2.5 | WP_092560411.1 | -

Genes: WP_092560349.1, WP_092561212.1, WP_092561436.1, WP_092560411.1

Subsystem: Vitamins and Cofactor Biosynthesis